2-deoxy-D-ribose 1-phosphate degradation in Cardinalis cardinalis

Class: Carbohydrate degradation. Proteins placed by automatic annotation (unreviewed entries).

Sub-pathway: D-glyceraldehyde 3-phosphate and acetaldehyde from 2-deoxy-alpha-D-ribose 1-phosphate
Step 2 of 2: deoxyribose-phosphate aldolase (EC 4.1.2.4). Genes: Dera (CARCAR_R02587, A0A7K5M3F3)
  2-deoxy-D-ribose 5-phosphate = D-glyceraldehyde 3-phosphate + acetaldehyde [RHEA:12821]
